Organism: Homo sapiens
Evidence: text mining, prediction, high-throughput screens or automatic expansion of pathway diagrams; not curated as such by hand

Text-mined or predicted regulation:
- Transcription factors without a cited paper, each regulates transcription of [this gene product]: CEBPA, CTCF, E2F1, EGR1, ESR1, ETS1, FOS, FOXA1, GATA3, HNF4A, MITF, STAT1, TFAP2C [PAZAR, DoRothEA confidence D]; ESR2, HNF1B, KMT2A [ReMap, DoRothEA confidence D]; FOXP1 [ARACNe-GTEx, PAZAR, DoRothEA confidence D]

Target: OTUD1
Identifier: Q5VV17
Protein name: OTU domain-containing protein 1